Pathway: Oxidative phosphorylation - Calliphora vicina (urban bluebottle blowfly)
KEGG pathway cvj00190
Organism: Calliphora vicina (urban bluebottle blowfly) (Eukaryotes > Animals > Insects > Diptera)
Genes are placed on KEGG's reference pathway by orthology. The organism may not use every step.
Only part of this genome's gene assignments is listed here.
Class: Metabolism > Energy metabolism

Reactions:
  Succinate + Quinone => Fumarate + Hydroquinone. Quinone + Succinate <=> Hydroquinone + Fumarate (R02164, EC 1.3.5.1). Catalysed by succinate dehydrogenase (ubiquinone) flavoprotein subunit: 135954361, SdhA (135962368); succinate dehydrogenase (ubiquinone) iron-sulfur subunit: SdhBL (135957965), SdhB (135960781); succinate dehydrogenase (ubiquinone) cytochrome b560 subunit: SdhC (135948854), SdhCL (135949053).
  Ubiquinone + NADH + H+ => Ubiquinol + NAD+. Ubiquinone + NADH + H+ + 4 H+ <=> Ubiquinol + NAD+ + 4 H+ (R11945, EC 7.1.1.2). Catalysed by NADH dehydrogenase (ubiquinone) Fe-S protein 1: ND-75 (135956417); NADH dehydrogenase (ubiquinone) Fe-S protein 2: 135956769; NADH dehydrogenase (ubiquinone) Fe-S protein 3: ND-30 (135955946); NADH dehydrogenase (ubiquinone) Fe-S protein 7: 135956358; NADH dehydrogenase (ubiquinone) Fe-S protein 8: ND-23 (135963490); NADH dehydrogenase (ubiquinone) flavoprotein 1: 135955162; NADH dehydrogenase (ubiquinone) flavoprotein 2: ND-24 (135956666).
  Ubiquinone + Succinate <=> Ubiquinol + Fumarate (R13223, EC 1.3.5.1). Catalysed by succinate dehydrogenase (ubiquinone) flavoprotein subunit: 135954361, SdhA; succinate dehydrogenase (ubiquinone) iron-sulfur subunit: SdhBL, SdhB.

Other genes on the map:
  RFeSP (135952594): ubiquinol-cytochrome c reductase iron-sulfur subunit [K00411; EC 7.1.1.8]
  Cyt-c1 (135954285): ubiquinol-cytochrome c reductase cytochrome c1 subunit [K00413]
  UQCR-C2 (135955819): ubiquinol-cytochrome c reductase core subunit 2 [K00415]
  UQCR-11 (135949197): ubiquinol-cytochrome c reductase subunit 6 [K00416]
  UQCR-Q (135954128): ubiquinol-cytochrome c reductase subunit 8 [K00418]
  ox (135961892): ubiquinol-cytochrome c reductase subunit 9 [K00419]
  UQCR-6.4 (135960775): ubiquinol-cytochrome c reductase subunit 10 [K00420]
  ATPsynB (135954423): F-type H+-transporting ATPase subunit b [K02127]
  135956289: F-type H+-transporting ATPase subunit b [K02127]
  ATPsynC (135963953): F-type H+-transporting ATPase subunit c [K02128]
  ATPsynE (135963566): F-type H+-transporting ATPase subunit e [K02129]
  ATPsynF (135960142): F-type H+-transporting ATPase subunit f [K02130]
  ATPsynCF6 (135963803): F-type H+-transporting ATPase subunit 6 [K02131]
  blw (135962311): F-type H+-transporting ATPase subunit alpha [K02132]
  ATPsynbetaL (135953525): F-type H+-transporting ATPase subunit beta [K02133; EC 7.1.2.2]
  ATPsynbeta (135955218): F-type H+-transporting ATPase subunit beta [K02133; EC 7.1.2.2]
  ATPsyndelta (135956509): F-type H+-transporting ATPase subunit delta [K02134]
  sun (135958829): F-type H+-transporting ATPase subunit epsilon [K02135]
  ATPsyngamma (135958240): F-type H+-transporting ATPase subunit gamma [K02136]
  ATPsynO (135949298): F-type H+-transporting ATPase subunit O [K02137]
  knon (135962501): F-type H+-transporting ATPase subunit d [K02138]
  ATPsynD (135963416): F-type H+-transporting ATPase subunit d [K02138]
  ATPsynG (135951729): F-type H+-transporting ATPase subunit g [K02140]
  VhaSFD (135949924): V-type H+-transporting ATPase subunit H [K02144]
  135961190: V-type proton ATPase catalytic subunit A [K02145; EC 7.1.2.2]
  135961825: V-type proton ATPase catalytic subunit A [K02145; EC 7.1.2.2]
  VhaAC39-1 (135956418): V-type H+-transporting ATPase subunit d [K02146]
  Vha55 (135964069): V-type H+-transporting ATPase subunit B [K02147]
  Vha44 (135960471): V-type H+-transporting ATPase subunit C [K02148]
  Vha26 (135949511): V-type H+-transporting ATPase subunit E [K02150]
  Vha14-1 (135949257): V-type H+-transporting ATPase subunit F [K02151]
  Vha13 (135949467): V-type H+-transporting ATPase subunit G [K02152]
  VhaM9.7-b (135955009): V-type H+-transporting ATPase subunit e [K02153]
  VhaM9.7-a (135957075): V-type H+-transporting ATPase subunit e [K02153]
  Vha100-5 (135950119): V-type H+-transporting ATPase subunit a [K02154]
  135961444: V-type H+-transporting ATPase subunit a [K02154]
  135963734: V-type H+-transporting ATPase subunit a [K02154]
  135963735: V-type H+-transporting ATPase subunit a [K02154]
  Vha100-1 (135964196): V-type H+-transporting ATPase subunit a [K02154]
  Vha16-1 (135960432): V-type H+-transporting ATPase 16kDa proteolipid subunit [K02155]
  Cox10 (135951994): heme o synthase [K02257; EC 2.5.1.141]
  Cox11 (135954036): cytochrome c oxidase assembly protein subunit 11 [K02258]
  135961633: heme a synthase [K02259; EC 1.17.99.9]
  COX5A (135949582): cytochrome c oxidase subunit 5a [K02264]
  levy (135960342): cytochrome c oxidase subunit 6a [K02266]
  COX6B (135956446): cytochrome c oxidase subunit 6b [K02267]
  cype (135951123): cytochrome c oxidase subunit 6c [K02268]
  COX6CL (135956235): cytochrome c oxidase subunit 6c [K02268]
  COX7A (135957252): cytochrome c oxidase subunit 7a [K02270]
  135960948: cytochrome c oxidase subunit 7c [K02272]
  COX8 (135953865): cytochrome c oxidase subunit 8 [K02273]
  VhaPPA1-1 (135949288): V-type H+-transporting ATPase 21kDa proteolipid subunit [K03661]
  VhaAC45 (135960391): V-type H+-transporting ATPase S1 subunit [K03662]
  ND-18 (135956816): NADH dehydrogenase (ubiquinone) Fe-S protein 4 [K03937]
  ND-15 (135950737): NADH dehydrogenase (ubiquinone) Fe-S protein 5 [K03938]
  ND-13A (135950969): NADH dehydrogenase (ubiquinone) Fe-S protein 6 [K03939]
  ND-MWFE (135961723): NADH dehydrogenase (ubiquinone) 1 alpha subcomplex subunit 1 [K03945]
  ND-B8 (135951010): NADH dehydrogenase (ubiquinone) 1 alpha subcomplex subunit 2 [K03946]
  ND-MLRQ (135949320): NADH dehydrogenase (ubiquinone) 1 alpha subcomplex subunit 4 [K03948]
  ND-13B (135954079): NADH dehydrogenase (ubiquinone) 1 alpha subcomplex subunit 5 [K03949]
  ND-B14 (135960482): NADH dehydrogenase (ubiquinone) 1 alpha subcomplex subunit 6 [K03950]
  ND-B14.5A (135957721): NADH dehydrogenase (ubiquinone) 1 alpha subcomplex subunit 7 [K03951]
  ND-19 (135960157): NADH dehydrogenase (ubiquinone) 1 alpha subcomplex subunit 8 [K03952]
  ND-39 (135953425): NADH dehydrogenase (ubiquinone) 1 alpha subcomplex subunit 9 [K03953]
  ND-42 (135957723): NADH dehydrogenase (ubiquinone) 1 alpha subcomplex subunit 10 [K03954]
  ND-ACP (135954799): NADH dehydrogenase (ubiquinone) 1 alpha/beta subcomplex 1, acyl-carrier protein [K03955]
  ND-B14.7 (135960152): NADH dehydrogenase (ubiquinone) 1 alpha subcomplex subunit 11 [K03956]
  ND-MNLL (135957293): NADH dehydrogenase (ubiquinone) 1 beta subcomplex subunit 1 [K03957]
  135963201: NADH dehydrogenase (ubiquinone) 1 beta subcomplex subunit 2 [K03958]
  ND-B12 (135960697): NADH dehydrogenase (ubiquinone) 1 beta subcomplex subunit 3 [K03959]
  ND-B15 (135960105): NADH dehydrogenase (ubiquinone) 1 beta subcomplex subunit 4 [K03960]
  ND-SGDH (135953445): NADH dehydrogenase (ubiquinone) 1 beta subcomplex subunit 5 [K03961]
  ND-B17 (135950122): NADH dehydrogenase (ubiquinone) 1 beta subcomplex subunit 6 [K03962]
  ND-B18 (135960091): NADH dehydrogenase (ubiquinone) 1 beta subcomplex subunit 7 [K03963]
  ND-ASHI (135956813): NADH dehydrogenase (ubiquinone) 1 beta subcomplex subunit 8 [K03964]
  ND-B22 (135951673): NADH dehydrogenase (ubiquinone) 1 beta subcomplex subunit 9 [K03965]
  ND-PDSW (135950240): NADH dehydrogenase (ubiquinone) 1 beta subcomplex subunit 10 [K03966]
  ND-B14.5B (135951257): NADH dehydrogenase (ubiquinone) 1 subunit C2 [K03968]
  Cyt-c-p (135951518): cytochrome c-2 [K08738]
  NP15.6 (135959674): NADH dehydrogenase (ubiquinone) 1 beta subcomplex subunit 11 [K11351]
  ND-B17.2 (135951422): NADH dehydrogenase (ubiquinone) 1 alpha subcomplex subunit 12 [K11352]
  ND-B16.6 (135956334): NADH dehydrogenase (ubiquinone) 1 alpha subcomplex subunit 13 [K11353]
  Nurf-38 (135961815): nucleosome-remodeling factor 38 kDa subunit [K11726; EC 3.6.1.1]

Modules complete in this genome:
  NADH dehydrogenase (ubiquinone) Fe-S protein/flavoprotein complex, mitochondria (M00143)
  V-type ATPase, eukaryotes (M00160)
